1-deoxy-D-xylulose 5-phosphate biosynthesis in Corallococcus coralloides DSM 2259

Class: Metabolic intermediate biosynthesis. Proteins placed by automatic annotation (unreviewed entries).

Sub-pathway: 1-deoxy-D-xylulose 5-phosphate from D-glyceraldehyde 3-phosphate and pyruvate
Step 1 of 1: 1-deoxy-D-xylulose-5-phosphate synthase (EC 2.2.1.7). Genes: dxs (COCOR_04847, H8MM66)
  D-glyceraldehyde 3-phosphate + pyruvate + H(+) = 1-deoxy-D-xylulose 5-phosphate + CO2 [RHEA:12605]
